Chlorella Ohadii GEM (fayazsoleymani/c_ohadii_GEM): assimilatory sulfate reduction II
Organism: Chlorella ohadii
3 reactions and 7 genes.
The model file names no subsystems; reactions are grouped by the subsystem or pathway that their identifiers have in BiGG, VMH, KEGG or MetaCyc, so a group may be only a fragment of its pathway.

reaction | equation | compartment | EC | gene rule | PMID
APS reductase;adenylyl-sulfate reductase (glutathione) | adenosine 5'-phosphosulfate + 2 glutathione → glutathione disulfide + 2 H+ + AMP + sulfite | mitochondrion | 1.8.4.9 | KAI7838033.1 | -
assimilatory sulfite reductase (ferredoxin);octaheme sulfite reductase;hydrogen sulfide:ferredoxin oxidoreductase;dissimilatory sulfite reductase | 8 H+ [chloroplast] + 6 Reduced-ferredoxins [chloroplast] + sulfite [chloroplast] + 7.20621e-06 prot_KAI7841639.1 [0] → 3 H2O [chloroplast] + 6 Oxidized-ferredoxins [chloroplast] + hydrogen sulfide [chloroplast] | several | 1.8.7.1 | KAI7843537.1 | -
sulfate adenylyltransferase;ATP sulfurylase | diphosphate + adenosine 5'-phosphosulfate → H+ + ATP + sulfate | cytoplasm | 2.7.7.4 | KAI7837374.1 or KAI7842613.1 or KAI7837089.1 or KAI7840385.1 or KAI7840718.1 | -